Organism: Salegentibacter salinarum. Proteins placed by automatic annotation (unreviewed entries).

Sub-pathway: glutathione from L-cysteine and L-glutamate
Step 2 of 2: glutathione synthase (EC 6.3.2.3). Genes: gshB (APR41_09810, A0A2N0TMW2)
  gamma-L-glutamyl-L-cysteine + glycine + ATP = glutathione + ADP + phosphate + H(+) [RHEA:13557]

Pathway: glutathione biosynthesis (sulfur metabolism) in Salegentibacter salinarum.
